# Do005022.1 targets

Organism: Dichanthelium oligosanthes
Source: PlantRegMap
Method: promoter scan with the factor's binding motif, no further support

Genes with the motif in their promoter (330):
Do000026.1, Do000129.1, Do000363.1, Do000493.1, Do000630.1, Do000709.1, Do000788.1, Do001001.1, Do001072.1, Do001180.1, Do001236.1, Do001359.1, Do001367.1, Do001378.1, Do001455.1, Do001535.1, Do001839.1, Do001863.1, Do001878.1, Do001942.1, Do002047.1, Do002092.1, Do002218.1, Do002343.1, Do002352.1,
Do002563.1, Do002647.1, Do002720.1, Do002787.1, Do002844.1, Do003054.1, Do003297.1, Do003335.1, Do003415.1, Do003420.1, Do003565.1, Do003600.1, Do003612.1, Do003664.1, Do003666.1, Do003718.1, Do003933.1, Do003958.1, Do003988.1, Do003989.1, Do004073.1, Do004118.1, Do004255.1, Do004258.1, Do004389.1,
Do004452.1, Do004522.1, Do004574.1, Do005400.1, Do005429.1, Do005582.1, Do005722.1, Do005818.1, Do005887.1, Do005923.1, Do006167.1, Do006286.1, Do006322.1, Do006390.1, Do006453.1, Do006569.1, Do006602.1, Do006698.1, Do007034.1, Do007077.1, Do007230.1, Do007471.1, Do007643.1, Do007729.1, Do007845.1,
Do008046.1, Do008059.1, Do008234.1, Do008300.1, Do008301.1, Do008687.1, Do008939.1, Do009059.1, Do009245.1, Do009308.1, Do009490.1, Do009612.1, Do009647.1, Do009745.1, Do009802.1, Do010202.1, Do010227.1, Do010301.1, Do010331.1, Do010413.1, Do010628.1, Do010802.1, Do010877.1, Do010885.1, Do011187.1,
Do011321.1, Do011502.1, Do011658.1, Do011692.1, Do011796.1, Do011814.1, Do012057.1, Do012099.1, Do012175.1, Do012187.1, Do012213.1, Do012491.1, Do012634.1, Do012792.1, Do012852.1, Do012950.1, Do013061.1, Do013068.1, Do013156.1, Do013294.1, Do013405.1, Do013441.1, Do013871.1, Do014038.1, Do014220.1,
Do014222.1, Do014355.1, Do014399.1, Do014418.1, Do014534.1, Do014559.1, Do014568.1, Do014596.1, Do014600.1, Do014671.1, Do014713.1, Do014744.1, Do014772.1, Do014843.1, Do014988.1, Do015106.1, Do015257.1, Do015313.1, Do015378.1, Do015439.1, Do015513.1, Do015554.1, Do015613.1, Do015677.1, Do015690.1,
Do015766.1, Do015820.1, Do015884.1, Do015986.1, Do016092.1, Do016278.1, Do016345.1, Do016360.1, Do016361.1, Do016410.1, Do016451.1, Do016468.1, Do016491.1, Do016608.1, Do016664.1, Do016762.1, Do016871.1, Do017146.1, Do017161.1, Do017216.1, Do017229.1, Do017315.1, Do017349.1, Do017416.1, Do017539.1,
Do017725.1, Do017810.1, Do017835.1, Do017897.1, Do018076.1, Do018171.1, Do018243.1, Do018273.1, Do018364.1, Do018386.1, Do018878.1, Do018893.1, Do018941.1, Do019044.1, Do019251.1, Do019252.1, Do019381.1, Do019496.1, Do019549.1, Do019935.1, Do020114.1, Do020133.1, Do020354.1, Do020429.1, Do020562.1,
Do020662.1, Do020834.1, Do020933.1, Do020935.1, Do021016.1, Do021044.1, Do021129.1, Do021283.1, Do021336.1, Do021340.1, Do021379.1, Do021449.1, Do021498.1, Do021519.1, Do021676.1, Do021926.1, Do022034.1, Do022219.1, Do022478.1, Do022488.1, Do022613.1, Do022679.1, Do022885.1, Do023016.1, Do023017.1,
Do023077.1, Do023095.1, Do023126.1, Do023196.1, Do023199.1, Do023221.1, Do023325.1, Do023331.1, Do023548.1, Do023558.1, Do023564.1, Do023583.1, Do023717.1, Do023753.1, Do023966.1, Do023977.1, Do024308.1, Do024322.1, Do024392.1, Do024465.1, Do024474.1, Do024585.1, Do024633.1, Do024698.1, Do024858.1,
Do024886.1, Do024923.1, Do024985.1, Do025227.1, Do025237.1, Do025308.1, Do025309.1, Do025316.1, Do025526.1, Do025555.1, Do025624.1, Do025681.1, Do025890.1, Do025922.1, Do025962.1, Do026016.1, Do026030.1, Do026077.1, Do026212.1, Do026280.1, Do026343.1, Do026385.1, Do026412.1, Do026719.1, Do026728.1,
Do026802.1, Do026804.1, Do026934.1, Do026967.1, Do026969.1, Do026975.1, Do027054.1, Do027064.1, Do027070.1, Do027170.1, Do027265.1, Do027293.1, Do027308.1, Do027319.1, Do027376.1, Do027418.1, Do027434.1, Do027493.1, Do027646.1, Do027740.1, Do027742.1, Do027857.1, Do027946.1, Do027974.1, Do027975.1,
Do028121.1, Do028123.1, Do028145.1, Do028175.1, Do028206.1, Do028207.1, Do028238.1, Do028253.1, Do028257.1, Do028302.1, Do028347.1, Do028368.1, Do028800.1, Do028841.1, Do028907.1, Do028908.1, Do028933.1, Do028937.1, Do028941.1, Do029071.1, Do029438.1, Do029493.1, Do029560.1, Do029570.1, Do029637.1,
Do029689.1, Do029790.1, Do029911.1, Do030005.1, Do030062.1
